Protein biosynthesis > organelle machinery > plastidial ribosome > large ribosomal subunit proteome > component psRPL34
Chlamydomonas reinhardtii, MapMan bin assignment (PLAZA 5.0)

Identifier: 17.7.2.1.29
Parent bin: Protein biosynthesis > organelle machinery > plastidial ribosome > large ribosomal subunit proteome

Genes assigned to this bin (1):
- CHLRE_01g030050v5 (uncharacterized protein)
